Clusters of the STRING functional association network
Organism: Vibrio scophthalmi
Each line gives the genes, then the name.

mrcA, ANS84403.1, ANS84404.1, mrcB, mrdB, mrdA -> Penicillin binding, and Lipid-linked peptidoglycan transport
ANS83865.1, ftsE, mepM, ANS86657.1, ANS88030.1 -> Peptidase M23, and ABC transporter, lipoprotein release, LolD-like
ANS84405.1, ANS84406.1, cafA, ANS84408.1, ANS84409.1 -> Mixed, incl. Maf-like protein, and Ribonuclease E/G
ANS84696.1, lipA, lipB, ANS84699.1, rlpA, rlmH, rsfS -> Mixed, incl. Lipoic acid metabolism, and RlpA-like domain superfamily
pabC, mltG, ANS85015.1, ANS85016.1, ANS85018.1 -> Mixed, incl. Aminotransferase class IV, and Uncharacterised hydrolase TatD-type
lytM, ANS84570.1, ANS84571.1, ANS84572.1, trpR -> Mixed, incl. Trp repressor/replication initiator, and c-di-GMP
minE, ANS84888.1, minC, ANS84890.1, ANS84891.1 -> Regulation of cell cycle, and ATP binding protein MinD/FleN
ANS84362.1, mutY, mutY-2, trmB, ANS84367.1, ANS84369.1, ANS84370.1, ANS84371.1, ANS84373.1, sfsA, ANS84584.1, trmJ, lnt, ANS84711.1, ybeY, ANS84713.1, miaB, ANS84844.1, rlmN, ANS87185.1, ANS87186.1, ANS87300.1 -> Mixed, incl. Elongator protein 3, MiaB family, Radical SAM, and Transporter-associated domain
ANS84367.1, ANS84369.1, ANS84370.1, ANS84371.1, ANS84373.1, ANS84584.1, lnt, ANS84711.1, ybeY, ANS84713.1, miaB, ANS84844.1, rlmN, ANS87185.1, ANS87186.1 -> Mixed, incl. Elongator protein 3, MiaB family, Radical SAM, and Transporter-associated domain
ANS84367.1, ANS84369.1, ANS84370.1, ANS84371.1, ANS84373.1 -> Mixed, incl. HemN, C-terminal, and Alanine racemase, N-terminal
lnt, ANS84711.1, ybeY, ANS84713.1, ANS87185.1, ANS87186.1 -> Mixed, incl. Transporter-associated domain, and PhoH-like protein
ANS84362.1, mutY, mutY-2, trmB, sfsA, trmJ, ANS87300.1 -> Mixed, incl. NUDIX domain, and Putative methyltransferase
xerC, ANS83889.1, dapF, lysA, metL, argE, argC, argB, argG, argH, argD, iaaA, lysC, arcA, argR, argF, dapA, asd, ansA, gadB, rocF, ectB, doeC, doeD, asd-2, asnB, argA, dapD, dapB, lysC-2, aspA, asnA -> Lysine biosynthesis, and Arginine biosynthesis
metL, argE, argC, argB, argG, argH, argD, iaaA, lysC, arcA, argR, argF, asd, ansA, gadB, rocF, ectB, doeC, doeD, asd-2, asnB, argA, lysC-2, aspA, asnA -> Arginine biosynthesis, and Threonine biosynthetic process
metL, iaaA, lysC, asd, ansA, gadB, ectB, doeC, doeD, asd-2, asnB, lysC-2, aspA, asnA -> Mixed, incl. Threonine biosynthetic process, and Cyanoamino acid metabolism
metL, ectB, doeC, doeD, asd-2 -> Aminotransferase class-III, and Homoserine dehydrogenase
iaaA, ansA, asnB, aspA, asnA -> Cyanoamino acid metabolism, and Asparagine biosynthesis
argE, argC, argB, argG, argH, argD, arcA, argR, argF, rocF, argA -> Arginine biosynthesis
argC, argB, argG, argH, argA -> Arginine biosynthesis
xerC, ANS83889.1, dapF, lysA, dapA, dapD, dapB -> Lysine biosynthesis, and DNA integration
aroE, hisH, hisF, ANS84204.1, ANS84205.1, aroK, aroB, pabA, tyrA, pheA, trpA, trpB, trpC, trpD, ANS85182.1, trpE, pabB, hisI, hisF-2, hisA, hisH-2, hisB, hisC, hisD, hisG, aroA, aroC, aroQ, ANS86826.1 -> Aromatic amino acid family biosynthetic process, and Histidine biosynthetic process
aroE, aroK, aroB, pabA, tyrA, pheA, trpA, trpB, trpC, trpD, ANS85182.1, trpE, pabB, aroA, aroC, aroQ -> Aromatic amino acid family biosynthetic process
aroE, aroK, aroB, tyrA, pheA, aroA, aroC -> Chorismate metabolic process
pabA, trpA, trpB, trpC, trpD, trpE -> Tryptophan metabolic process
hisH, hisF, ANS84204.1, ANS84205.1, hisI, hisF-2, hisA, hisH-2, hisB, hisC, hisD, hisG -> Histidine biosynthetic process
hisI, hisF-2, hisA, hisH-2, hisC, hisD, hisG -> Histidine biosynthesis
hisH, hisF, ANS84204.1, ANS84205.1, hisB -> Imidazoleglycerol-phosphate synthase activity
ilvC, ilvA, ilvD, ilvE, ilvM, ilvB, pckA, maeB, ppc, agxT, gloB, glo1, purU, alaA, pntA, pflA, pflD, serC, gloB-2, sdaA, sfcA, serB, thrC, thrB, thrA, serA, ilvH, ilvB-2, leuA, leuB, leuC, leuD, oadB, oadA, oadG, ANS86574.1, ANS86620.1, ANS86906.1, ANS87304.1, ANS87386.1, dld, ldhA -> Valine, leucine and isoleucine biosynthesis, and Pyruvate metabolism
ilvC, ilvA, ilvD, ilvE, ilvM, ilvB, pckA, maeB, ppc, purU, pflA, pflD, sfcA, thrC, thrB, thrA, ilvH, ilvB-2, leuA, leuB, leuC, leuD, oadB, oadA, oadG, ANS86574.1, ANS86906.1, ANS87386.1, ldhA -> Valine, leucine and isoleucine biosynthesis, and Pyruvate metabolism
ilvC, ilvA, ilvD, ilvE, ilvM, ilvB, ilvH, ilvB-2, leuA, leuB, leuC, leuD -> Valine, leucine and isoleucine biosynthesis
ilvC, ilvH, ilvB-2, leuA, leuB, leuC, leuD -> Leucine biosynthesis, and Acetolactate synthase activity
ilvA, ilvD, ilvE, ilvM, ilvB -> Isoleucine metabolic process
pckA, maeB, ppc, purU, pflA, pflD, sfcA, oadB, oadA, oadG, ANS86574.1, ANS86906.1, ANS87386.1, ldhA -> Pyruvate metabolism
maeB, sfcA, oadB, oadA, oadG, ANS86574.1, ANS87386.1, ldhA -> Oxaloacetate decarboxylase activity, and Pyruvate kinase
serC, sdaA, serB, serA, ANS87304.1 -> L-serine biosynthetic process, and Serine dehydratase beta chain
glnA, glsA, proC, gltD, gltB, proB, proA, earS, hemA, ANS85385.1, gdh2, ANS86735.1, ANS86736.1, putA, glsA-2, ANS87071.1, ANS87480.1, ANS87481.1, pxpA -> Mixed, incl. Proline metabolic process, and Nitrogen metabolism
glnA, glsA, gltD, gltB, earS, hemA, ANS85385.1, gdh2, glsA-2, ANS87071.1, ANS87480.1, ANS87481.1, pxpA -> Mixed, incl. Nitrogen metabolism, and Glutaminase
glnA, glsA, gltD, gltB, gdh2, glsA-2, ANS87071.1 -> Mixed, incl. Glutaminase, and Glutamate biosynthetic process
proC, proB, proA, ANS86735.1, ANS86736.1, putA -> Proline metabolic process
add, purA, cpdB, rdgB, hprT, gpt, adk, ushA, ANS84842.1, udk, tmk, ANS85048.1, yfbR, cdd, purA-2, ANS85829.1, tdk, aprT, ANS86099.1, uprT, guaA, guaB-2, deoD, cpdA, ANS86366.1, ANS86517.1, pcm, surE, truD, bacA, ppnP, ANS87232.1, guaC, ANS87293.1, ANS87464.1, ANS87620.1, ANS88018.1, deoD-2 -> Purine metabolism, and Pyrimidine nucleotide salvage
